Organism: Pararhodospirillum photometricum DSM 122, genome GCF_000284415.1 (Alphaproteobacteria); 9 of 21 orthologous groups of one pathway present.

- Pth, Peptidyl-tRNA hydrolase (COG0193; EC 3.1.1.29): RSPPHO_RS15660 (WP_014416183.1, 239 aa)
  an N-acyl-L-alpha-aminoacyl-tRNA + H2O = an N-acyl-L-amino acid + a tRNA + H(+)
- PrfA, Protein chain release factor RF1 (COG0216): RSPPHO_RS08990 (WP_014414939.1, 354 aa)
- Efp, Translation elongation factor P (EF-P)/translation initiation factor 5A (eIF-5A) (COG0231): RSPPHO_RS11380 (WP_041795193.1, 187 aa)
- Tsf, Translation elongation factor EF-Ts (COG0264): RSPPHO_RS00945 (WP_041793649.1, 308 aa)
- InfC, Translation initiation factor IF-3 (COG0290): RSPPHO_RS04925 (WP_014414166.1, 173 aa)
- InfA, Translation initiation factor IF-1 (COG0361): RSPPHO_RS02925 (WP_014413789.1, 72 aa)
- FusA, Translation elongation factor EF-G, a GTPase (COG0480): RSPPHO_RS00215 (WP_014413274.1, 692 aa), RSPPHO_RS07215 (WP_041794707.1, 671 aa)
- InfB, Translation initiation factor IF-2, a GTPase (COG0532): RSPPHO_RS05145 (WP_041794379.1, 967 aa)
- PrfB, Protein chain release factor PrfB (COG1186): RSPPHO_RS07475 (WP_014414663.1, 140 aa), RSPPHO_RS13935 (WP_157879252.1, 373 aa)
Not found in this genome: SUI1 (COG0023), TufA (COG0050), SUI2 (COG1093), GCD2 (COG1184), eRF1 (COG1503), GCD7 (COG1601), TIF6 (COG1976), EFB1 (COG2092), SelB (COG3276), PrfC (COG4108), TEF1 (COG5256), GCD11 (COG5257)

Pathway or system: Translation factors.
